Dimethylallyl diphosphate biosynthesis in Syntrophus aciditrophicus SB

Class: Isoprenoid biosynthesis. Proteins placed by automatic annotation (unreviewed entries).

Sub-pathway: dimethylallyl diphosphate from (2E)-4-hydroxy-3-methylbutenyl diphosphate
Step 1 of 1: 4-hydroxy-3-methylbut-2-enyl diphosphate reductase (EC 1.17.7.4). Genes: ispH (SYN_02454, Q2LUA5)
  dimethylallyl diphosphate + 2 oxidized [2Fe-2S]-[ferredoxin] + H2O = (2E)-4-hydroxy-3-methylbut-2-enyl diphosphate + 2 reduced [2Fe-2S]-[ferredoxin] + 2 H(+) [RHEA:24825]
  isopentenyl diphosphate + 2 oxidized [2Fe-2S]-[ferredoxin] + H2O = (2E)-4-hydroxy-3-methylbut-2-enyl diphosphate + 2 reduced [2Fe-2S]-[ferredoxin] + 2 H(+) [RHEA:24488]
